A KEGG organism pathway
Organism: Pseudomonas mandelii (Prokaryotes > Bacteria > other Gammaproteobacteria > Pseudomonas)
Derived from the reference map by orthology, which does not show that the pathway is active here.

## Reaction sequence 1
1) Pyruvate + Thiamin diphosphate => 2-(alpha-Hydroxyethyl)thiamine diphosphate. Pyruvate + Thiamin diphosphate <=> 2-(alpha-Hydroxyethyl)thiamine diphosphate + CO2 (R00014, EC 1.2.4.1). Catalysed by pyruvate dehydrogenase E1 component subunit alpha: OU5_0225; pyruvate dehydrogenase E1 component subunit beta: OU5_0226; pyruvate dehydrogenase E1 component: aceE1 (OU5_2996).
2) 2-(alpha-Hydroxyethyl)thiamine diphosphate + Enzyme N6-(lipoyl)lysine <=> [Dihydrolipoyllysine-residue acetyltransferase] S-acetyldihydrolipoyllysine + Thiamin diphosphate (R03270, EC 1.2.4.1). Catalysed by pyruvate dehydrogenase E1 component subunit alpha: OU5_0225; pyruvate dehydrogenase E1 component subunit beta: OU5_0226; pyruvate dehydrogenase E1 component: aceE1.
3) [Dihydrolipoyllysine-residue acetyltransferase] S-acetyldihydrolipoyllysine <=> Acetyl-CoA + Enzyme N6-(dihydrolipoyl)lysine. Acetyl-CoA + Enzyme N6-(dihydrolipoyl)lysine <=> CoA + [Dihydrolipoyllysine-residue acetyltransferase] S-acetyldihydrolipoyllysine (R02569, EC 2.3.1.12). Catalysed by pyruvate dehydrogenase E2 component (dihydrolipoyllysine-residue acetyltransferase): OU5_0227, OU5_2997.
- Alternative to steps 1-3: Pyruvate => Acetyl-CoA. Pyruvate + CoA + NAD+ <=> Acetyl-CoA + CO2 + NADH + H+ (R00209, EC 1.2.1.104). Catalysed by pyruvate dehydrogenase E1 component subunit alpha: OU5_0225; pyruvate dehydrogenase E1 component subunit beta: OU5_0226; pyruvate dehydrogenase E1 component: aceE1; dihydrolipoyl dehydrogenase: lpdA (OU5_5233), OU5_3487, OU5_6088; pyruvate dehydrogenase E2 component (dihydrolipoyllysine-residue acetyltransferase): OU5_0227, OU5_2997.
4) Enzyme N6-(dihydrolipoyl)lysine <=> Enzyme N6-(lipoyl)lysine. Enzyme N6-(dihydrolipoyl)lysine + NAD+ <=> Enzyme N6-(lipoyl)lysine + NADH + H+ (R07618, EC 1.8.1.4). Catalysed by dihydrolipoyl dehydrogenase: lpdA, OU5_3487, OU5_6088.

## Reaction sequence 2
1) Acetyl-CoA <=> Acetyl phosphate. Acetyl-CoA + Orthophosphate <=> CoA + Acetyl phosphate (R00230, EC 2.3.1.8). Catalysed by phosphate acetyltransferase: OU5_2524.
2) Acetyl phosphate <=> Acetate. ATP + Acetate <=> ADP + Acetyl phosphate (R00315, EC 2.7.2.1). Catalysed by acetate kinase: OU5_0231.

## Reaction sequence 3 (genes listed for only part of it)
1) Phosphoenolpyruvate => Oxaloacetate. Orthophosphate + Oxaloacetate <=> H2O + Phosphoenolpyruvate + CO2 (R00345, EC 4.1.1.31). Catalysed by phosphoenolpyruvate carboxylase: ppc (OU5_2330).
2) Oxaloacetate <=> (S)-Malate. Reaction R00343. No gene is listed for this step.
3) (S)-Malate <=> Pyruvate + CO2. (S)-Malate + NADP+ <=> Pyruvate + CO2 + NADPH + H+ (R00216, EC 1.1.1.40). Catalysed by malate dehydrogenase (oxaloacetate-decarboxylating)(NADP+): OU5_3059.
4) Pyruvate <=> Phosphoenolpyruvate. Reaction R00206. No gene is listed for this step.

## Further reactions
- Pyruvate <=> Phosphoenolpyruvate. ATP + Pyruvate + H2O <=> AMP + Phosphoenolpyruvate + Orthophosphate (R00199, EC 2.7.9.2). Catalysed by pyruvate, water dikinase: OU5_5396, pes (OU5_0233).
- Phosphoenolpyruvate => Pyruvate. ATP + Pyruvate <=> ADP + Phosphoenolpyruvate (R00200, EC 2.7.1.40). Catalysed by pyruvate kinase: OU5_5207, pyk (OU5_4836).
- Acetate <=> Acetyl-CoA. ATP + Acetate + CoA <=> ADP + Acetyl-CoA + Orthophosphate (R00229, EC 6.2.1.13). Catalysed by acetate---CoA ligase (ADP-forming): OU5_1977.
- Acetate <=> Acetyl adenylate. ATP + Acetate <=> Diphosphate + Acetyl adenylate (R00316, EC 6.2.1.1). Catalysed by acetyl-CoA synthetase: OU5_4990, OU5_0224, OU5_4372, OU5_0535.
- Acetyl adenylate <=> Acetyl-CoA. Acetyl adenylate + CoA <=> AMP + Acetyl-CoA (R00236, EC 6.2.1.1). Catalysed by acetyl-CoA synthetase: OU5_4990, OU5_0224, OU5_4372, OU5_0535.
- Acetyl-CoA => Acetoacetyl-CoA. 2 Acetyl-CoA <=> CoA + Acetoacetyl-CoA (R00238, EC 2.3.1.9). Catalysed by acetyl-CoA C-acetyltransferase: OU5_2796, OU5_5888, phbA (OU5_0379), OU5_5359, OU5_1384, OU5_0533.
- Acetyl-CoA => (S)-Malate. (S)-Malate + CoA <=> Acetyl-CoA + H2O + Glyoxylate (R00472, EC 2.3.3.9). Catalysed by malate synthase: glcB (OU5_3993).
- Pyruvate => Oxaloacetate. ATP + Pyruvate + HCO3- <=> ADP + Orthophosphate + Oxaloacetate (R00344, EC 6.4.1.1). Catalysed by pyruvate carboxylase subunit A: accC (OU5_3519); pyruvate carboxylase subunit B: OU5_3520.
- Oxaloacetate => Pyruvate. Oxaloacetate <=> Pyruvate + CO2 (R00217, EC 4.1.1.112). Catalysed by oxaloacetate decarboxylase: OU5_5864.
- Pyruvate => Acetate. Pyruvate + Ubiquinone + H2O <=> Acetate + Ubiquinol + CO2 (R03145, EC 1.2.5.1). Catalysed by pyruvate dehydrogenase (quinone): poxB (OU5_0090).
- Acetate <=> Acetyl-CoA. Succinyl-CoA + Acetate <=> Acetyl-CoA + Succinate (R10343, EC 2.8.3.18). Catalysed by succinyl-CoA:acetate CoA-transferase: OU5_3335.
- Acetyl-CoA => Malonyl-CoA. ATP + Acetyl-CoA + HCO3- <=> ADP + Orthophosphate + Malonyl-CoA (R00742, EC 6.4.1.2). Catalysed by acetyl-CoA carboxylase, biotin carboxylase subunit: OU5_2834, accC (OU5_0961); acetyl-CoA carboxylase carboxyl transferase subunit alpha: accA (OU5_2282); acetyl-CoA carboxylase carboxyl transferase subunit beta: accD (OU5_5633); acetyl-CoA carboxylase biotin carboxyl carrier protein: OU5_2833, OU5_0962.
- Acetyl-CoA => alpha-Isopropylmalate. alpha-Isopropylmalate + CoA <=> Acetyl-CoA + 3-Methyl-2-oxobutanoic acid + H2O (R01213, EC 2.3.3.13). Catalysed by 2-isopropylmalate synthase: leuA (OU5_4663).
- (R)-Lactate => Pyruvate. (R)-Lactate + Acceptor <=> Pyruvate + Reduced acceptor (R00297, EC 1.1.99.6). Catalysed by D-lactate dehydrogenase: OU5_2661.
- (R)-Lactate <=> Pyruvate. (R)-Lactate + NAD+ <=> Pyruvate + NADH + H+ (R00704, EC 1.1.1.28). Catalysed by D-lactate dehydrogenase: OU5_5070.
- Oxaloacetate <=> Phosphoenolpyruvate. ATP + Oxaloacetate <=> ADP + Phosphoenolpyruvate + CO2 (R00341, EC 4.1.1.49). Catalysed by phosphoenolpyruvate carboxykinase (ATP): pckA (OU5_3216).
- Phosphoenolpyruvate => Pyruvate. Nucleoside triphosphate + Pyruvate <=> NDP + Phosphoenolpyruvate (R02320, EC 2.7.1.40). Catalysed by pyruvate kinase: OU5_5207, pyk.
- (S)-Malate <=> Fumarate. (S)-Malate <=> Fumarate + H2O (R01082, EC 4.2.1.2). Catalysed by fumarate hydratase, class I: OU5_4832; fumarate hydratase, class II: OU5_2556, OU5_1736.
- (S)-Malate <=> Oxaloacetate. (S)-Malate + FAD <=> Oxaloacetate + FADH2 (R01257, EC 1.1.5.4). Catalysed by malate dehydrogenase (quinone): OU5_0898, OU5_4472.
- (S)-Lactate => Pyruvate. (S)-Lactate + 2 Ferricytochrome c <=> Pyruvate + 2 Ferrocytochrome c + 2 H+ (R00196, EC 1.1.2.3). Catalysed by L-lactate dehydrogenase (cytochrome): lldD (OU5_0797).
- Ethanol <=> Acetaldehyde. Ethanol + NADP+ <=> Acetaldehyde + NADPH + H+ (R00746, EC 1.1.1.2). Catalysed by alcohol dehydrogenase (NADP+): OU5_1763.
- Acetaldehyde <=> Acetate. Acetaldehyde + NAD+ + H2O <=> Acetate + NADH + H+ (R00710, EC 1.2.1.3). Catalysed by aldehyde dehydrogenase (NAD+): OU5_0013, OU5_1974, OU5_6057.
- Acetaldehyde <=> Acetate. Acetaldehyde + NADP+ + H2O <=> Acetate + NADPH + H+ (R00711, EC 1.2.1.-). Catalysed by aldehyde dehydrogenase: OU5_0002, OU5_4190, OU5_6119.
- Ethanol <=> Acetaldehyde. Ethanol + NAD+ <=> Acetaldehyde + NADH + H+ (R00754, EC 1.1.1.1). Catalysed by S-(hydroxymethyl)glutathione dehydrogenase / alcohol dehydrogenase: adhC (OU5_2273); alcohol dehydrogenase, propanol-preferring: OU5_0941; alcohol dehydrogenase: OU5_2107.
- (R)-S-Lactoylglutathione => (R)-Lactate. (R)-S-Lactoylglutathione + H2O <=> Glutathione + (R)-Lactate (R01736, EC 3.1.2.6). Catalysed by hydroxyacylglutathione hydrolase: gloB (OU5_0677), OU5_4492.
- Methylglyoxal => Pyruvate. Methylglyoxal + NAD+ + H2O <=> Pyruvate + NADH + H+ (R00203, EC 1.2.1.22). Catalysed by lactaldehyde dehydrogenase / glycolaldehyde dehydrogenase: OU5_6020, aldB (OU5_5643).
- (S)-Lactaldehyde => (S)-Lactate. (S)-Lactaldehyde + NAD+ + H2O <=> (S)-Lactate + NADH + H+ (R01446, EC 1.2.1.22). Catalysed by lactaldehyde dehydrogenase / glycolaldehyde dehydrogenase: OU5_6020, aldB.
- (R)-S-Lactoylglutathione <=> Methylglyoxal. (R)-S-Lactoylglutathione <=> Glutathione + Methylglyoxal (R02530, EC 4.4.1.5). Catalysed by lactoylglutathione lyase: OU5_0187.
- Ethanol <=> Acetaldehyde. Ethanol + 2 Ferricytochrome c <=> 2 Ferrocytochrome c + Acetaldehyde + 2 H+ (R05198, EC 1.1.2.8). Catalysed by alcohol dehydrogenase (cytochrome c): OU5_6111, OU5_6117.

## Other genes on the map
- OU5_2469: hypothetical protein [K00090; EC 1.1.1.79, 1.1.1.81, 1.1.1.215]

This pathway is Pyruvate metabolism - Pseudomonas mandelii.
KEGG pathway pman00620
Class: Metabolism > Carbohydrate metabolism

## Modules complete in this genome
- Phosphate acetyltransferase-acetate kinase pathway, acetyl-CoA => acetate (M00579)
- Pyruvate oxidation, pyruvate => acetyl-CoA (M00307)
